Pathway: Degradation of flavonoids - Paraburkholderia graminis
KEGG pathway pgp00946
Organism: Paraburkholderia graminis (Prokaryotes > Bacteria > Betaproteobacteria > Paraburkholderia)
Derived from the reference map by orthology, which does not show that the pathway is active here.
Class: Metabolism > Biosynthesis of other secondary metabolites

Reactions:
* Daidzin => Daidzein. Daidzin + H2O <=> Daidzein + beta-D-Glucose (R13051, EC 3.2.1.21). Catalysed by beta-glucosidase: CUJ91_21805.
* Genistin => Genistein. Genistin + H2O <=> Genistein + beta-D-Glucose (R13052, EC 3.2.1.21). Catalysed by beta-glucosidase: CUJ91_21805.
* Isoquercitrin => Quercetin. Isoquercitrin + H2O <=> Quercetin + beta-D-Glucose (R13065, EC 3.2.1.21). Catalysed by beta-glucosidase: CUJ91_21805.
* Naringenin 7-O-beta-D-glucoside => Naringenin. Naringenin 7-O-beta-D-glucoside + H2O <=> Naringenin + beta-D-Glucose (R13081, EC 3.2.1.21). Catalysed by beta-glucosidase: CUJ91_21805.
